Pdecumbens (Penicillium-GEMs): Exchange and demand reactions
Organism: Penicillium decumbens
13 reactions.

Boundary reactions, CCO-EXTRACELLULAR, leaves the system: 2-OXOBUT-3-ENANOATE_CCO-EXTRACELLULAR no name; H2O; biomass extracellular.

Boundary reactions, CCO-EXTRACELLULAR, both ways: sulfur extracellular; pimelate boundary; Pi_CCO-EXTRACELLULAR no name; Iron 2 extracellular; phosphate extracellular; ammonia; thiamine.

Boundary reactions, CCO-EXTRACELLULAR, enters the system: alpha-D-glucopyranose; oxygen.

Boundary reactions, CCO-EXTRACELLULAR, closed by default: sulfate.